MapMan bin: Cell cycle organisation > mitosis and meiosis > meiotic recombination > DNA strand exchange > RAD51c-XRCC3 accessory DSB repair heterodimer > component XRCC3
Species: Hordeum vulgare
Database: MapMan bin assignment (PLAZA 5.0)
Identifier: 13.3.5.4.3.2
Parent bin: Cell cycle organisation > mitosis and meiosis > meiotic recombination > DNA strand exchange > RAD51c-XRCC3 accessory DSB repair heterodimer

Genes assigned to this bin (1):
- Horvu_MOREX_6H01G286800
